Gut microbiome atlas model msp_1560: Reactions with no subsystem (part 1 of 2)
Organism: unclassified Muribaculaceae (metagenomic species pangenome msp_1560)
420 reactions.

reaction | equation | compartment | EC | gene rule | PMID
CoA:NAD+ oxidoreductase | NADH + H+ + CoA-disulfide → NAD + 2 CoA | cytosol | 1.8.1.14 | - | -
Triphosphate phosphohydrolase | Phosphate + PPi → H2O + Triphosphate | cytosol | 3.6.1.25, 3.6.1.1 | - | -
adenylate kinase (Inorganic triphosphate) | AMP + H+ + Triphosphate ⇌ ADP + PPi | cytosol | 2.7.4.3 | - | -
Adenosine 3',5'-bisphosphate 3'(2')-phosphohydrolase | H2O + Adenosine 3-5-bisphosphate → Phosphate + AMP + H+ | cytosol | 3.1.3.7 | - | -
Acetyl-CoA:glycine C-acetyltransferase | CoA + 2-Amino-acetoacetate → Acetyl-CoA + Glycine | cytosol | 2.3.1.29 | - | -
Acetyl-CoA:maltose O-acetyltransferase | Acetyl-CoA + Maltose → CoA + Acetyl-maltose | cytosol | 2.3.1.79 | - | -
Acetyl-CoA:kanamycin-B N6'-acetyltransferase | Acetyl-CoA + Bekanamycin → CoA + H+ + N6'-Acetylkanamycin-B | cytosol | 2.3.1.82 | - | -
Acetyl-CoA:chloramphenicol O3-acetyltransferase | Acetyl-CoA + Chloramphenicol → CoA + Chloramphenicol 3-acetate | cytosol | 2.3.1.28 | - | -
Acetyl-CoA:heparan-alpha-D-glucosaminide N-acetyltransferase | Acetyl-CoA + Heparan sulfate alpha-D-glucosaminide ⇌ CoA + Heparan sulfate N-acetyl-alpha-D-glucosaminide | cytosol | 2.3.1.78 | - | -
D-glucose O-acetyltransferase | Acetyl-CoA + D-Glucose → CoA + 6-Acetyl-D-glucose | cytosol | 2.3.1.79 | - | -
Spermidine acetyltransferase (N8) | Acetyl-CoA + Spermidine → CoA + H+ + N8-Acetylspermidine | cytosol | 2.3.1.57 | - | -
Spermidine acetyltransferase (spermine) | 2 Acetyl-CoA + Spermine → 2 CoA + 2 H+ + N1,N12-Diacetylspermine | cytosol | 2.3.1.57 | - | -
Biomass_Bacteria | 54.613 H2O + 59.98 ATP + 0.001787 NAD + 4.5e-05 NADH + 0.000335 NADPH + 0.000112 NADP + 0.000168 CoA + 0.01128 NH3 + 0.000223 FAD + 0.000223 Pyridoxal phosphate + 0.000223 S-Adenosyl-L-methionine + 0.000279 Acetyl-CoA + 0.2557 L-Glutamate + 0.000223 Heme + 0.003008 Mn2+ + 0.5953 Glycine + 0.003008 Zn2+ + 0.4991 L-Alanine + 0.2091 GTP + 0.3334 L-Lysine + 0.2342 L-Aspartate + 0.000223 GSH + 0.00376 Sulfate + 0.2874 L-Arginine + 0.1298 CTP + 0.2557 L-Glutamine + 0.2097 L-Serine + 0.000223 TPP + 0.003008 Cu2+ + 0.1493 L-Methionine + 0.1401 UTP + 0.004512 Ca2+ + 0.05523 L-Tryptophan + 0.18 L-Phenylalanine + 0.134 L-Tyrosine + 3.1e-05 Malonyl-CoA + 9.8e-05 Succinyl-CoA + 0.08899 L-Cysteine + 0.000223 Tetrahydrofolate + 0.004512 Cl- + 0.4378 L-Leucine + 0.02481 dATP + 0.03327 Putrescine + 0.0921 L-Histidine + 0.000223 5-10-Methylenetetrahydrofolate + 0.2148 L-Proline + 0.2342 L-Asparagine + 0.003008 Co2+ + 0.4119 L-Valine + 0.2465 L-Threonine + 0.000223 10-Formyltetrahydrofolate + 0.000223 Chorismate + 0.000223 Riboflavin + 0.02561 dGTP + 0.007519 Mg + 0.006744 Spermidine + 0.2823 L-Isoleucine + 0.000223 5-Methyltetrahydrofolate + 0.02561 dCTP + 0.02481 TTP + 0.000223 Siroheme + 5.5e-05 Bactoprenyl diphosphate + 0.006767 Fe2+ + 0.006767 fe3 + 0.001345 two linked disacharide tripeptide murein units (uncrosslinked, middle of chain) + 0.000605 two disacharide linked murein units, tripeptide crosslinked tetrapeptide (A2pm->D-ala) (middle of chain) + 0.005381 two linked disacharide tetrapeptide murein units (uncrosslinked, middle of chain) + 0.005448 two disacharide linked murein units, tetrapeptide corsslinked tetrapeptide (A2pm->D-ala) (middle of chain) + 0.000673 three disacharide linked murein units (tetrapeptide crosslinked tetrapeptide (A2pm->D-ala) & tetrapeptide corsslinked tetrapeptide (A2pm->D-ala)) (middle of chain) → 59.81 ADP + 58.8062 Phosphate + 0.7498 PPi + 59.81 H+ + Biomass | cytosol | - | - | -
Glycodeoxycholate amidohydrolase | H2O + Glycodeoxycholate ⇌ Glycine + Deoxycholate | cytosol | 3.5.1.24 | - | -
thiazole phosphate synthesis (xylulose 5-phosphate), yeast-specific | Glycine + H+ + L-Cysteine + D-Xylulose5-phosphate + O-Acetyl-L-homoserine → 3 H2O + CO2 + NH3 + Pyruvate + Acetate + GABA + 4-Methyl-5--2-phosphoethyl-thiazole | cytosol | - | - | -
Cystathionine L-homocysteine-lyase (deaminating) | H2O + Cystathionine ⇌ NH3 + Pyruvate + Homocysteine | cytosol | 4.4.1.8 | - | -
2-Acetolactate pyruvate-lyase (carboxylating) | TPP + ALCTT ⇌ Pyruvate + 2-Hydroxyethyl-ThPP | cytosol | 2.2.1.6 | - | -
rxn05938 | CoA + Pyruvate + Oxidizedferredoxin → CO2 + Acetyl-CoA + H+ + Reducedferredoxin | cytosol | 1.2.7.1 | - | -
L-Glutamate:ferredoxin oxidoreductase (transaminating) | 2 L-Glutamate + Oxidizedferredoxin ⇌ 2-Oxoglutarate + L-Glutamine + 2 H+ + Reducedferredoxin | cytosol | 1.4.7.1 | - | -
4-Hydroxy-L-glutamate:2-oxoglutarate aminotransferase | 2-Oxoglutarate + 4-Hydroxy-L-glutamate ⇌ L-Glutamate + 4-Hydroxy-2-oxoglutarate | cytosol | 2.6.1.23, 2.6.1.1 | - | -
10-Formyltetrahydrofolate:L-glutamate ligase (ADP-forming) | ATP + L-Glutamate + 10-Formyltetrahydrofolate → ADP + Phosphate + H+ + 10-Formyl-THF-L-glutamate | cytosol | 6.3.2.12, 6.3.2.17 | - | -
10-Formyltetrahydrofolyl L-glutamate:L-glutamate gamma-ligase | ATP + L-Glutamate + 10-Formyl-THF-L-glutamate → ADP + Phosphate + H+ + 10-Formyl-THF-polyglutamate | cytosol | 6.3.2.17 | - | -
2-oxoglutarate synthase (rev) | CO2 + H+ + Succinyl-CoA + Reducedferredoxin ⇌ CoA + 2-Oxoglutarate + Oxidizedferredoxin | cytosol | 1.2.7.3 | - | -
rxn11732 | NADH + 2-Oxoglutarate + H+ → NAD + 2-Hydroxyglutarate | cytosol | 1.1.1.95 | - | -
Ferredoxin:NADP+ oxidoreductase | NADP + H+ + Reducedferredoxin ⇌ NADPH + Oxidizedferredoxin | cytosol | 1.18.1.2 | - | -
2-oxobutanoate:ferredoxin 2-oxidoreductase (CoA-propionylating) | CoA + 2-Oxobutyrate + Oxidizedferredoxin ⇌ CO2 + H+ + Propionyl-CoA + Reducedferredoxin | cytosol | 1.2.7.1, 1.2.7.2 | - | -
3-(indol-3-yl)pyruvate:ferredoxin oxidoreductase | CO2 + H+ + S-2-(Indol-3-yl)acetyl-CoA + Reducedferredoxin → CoA + Indolepyruvate + Oxidizedferredoxin | cytosol | 1.2.7.8 | - | -
PDH2 | CoA + Pyruvate + FMN + H+ → CO2 + Acetyl-CoA + FMNH2 | cytosol | 1.2.7.1 | - | -
TMDSf | 5-10-Methylenetetrahydrofolate + dUMP + FMNH2 ⇌ FMN + Tetrahydrofolate + dTMP | cytosol | 2.1.1.45 | - | -
glycine-cleavage system (lipoamide) irreversible, mitochondrial | Tetrahydrofolate + S-aminomethyldihydrolipoamide ⇌ NH3 + 5-10-Methylenetetrahydrofolate + Dihydrolipoamide | cytosol | 2.1.2.10 | - | -
5-Methyltetrahyfrofolate:(acceptor) oxidoreductase | 5-10-Methylenetetrahydrofolate + FADH2 ⇌ FAD + 5-Methyltetrahydrofolate | cytosol | 1.5.1.20, 1.7.99.5 | - | -
rxn90004 | Pyruvate + dCTP ⇌ Phosphoenolpyruvate + dCDP | cytosol | 2.7.1.40 | - | -
CTP:pyruvate O2-phosphotransferase | Phosphoenolpyruvate + CDP → Pyruvate + CTP | cytosol | 2.7.1.40 | - | -
rxn90005 | Pyruvate + TTP ⇌ Phosphoenolpyruvate + dTDP | cytosol | 2.7.1.40 | - | -
UTP:pyruvate O2-phosphotransferase | UDP + Phosphoenolpyruvate → Pyruvate + UTP | cytosol | 2.7.1.40 | - | -
UTP:D-fructose-6-phosphate 1-phosphotransferase | UTP + D-fructose-6-phosphate → UDP + D-fructose-1,6-bisphosphate | cytosol | 2.7.1.11 | - | -
UTP:Sedoheptulose 7-phosphate 1-phosphotransferase | UTP + Sedoheptulose7-phosphate → UDP + Sedoheptulose 1,7-bisphosphate | cytosol | 2.7.1.11 | - | -
UDP-N-acetylglucosamine diphosphorylase | UTP + N-Acetyl-D-glucosamine1-phosphate ⇌ PPi + UDP-N-acetyl-D-galactosamine | cytosol | 2.7.7.23 | - | -
UDP-N-acetyl-D-galactosamine:D-glucuronyl-N-acetyl-1,3-beta-D- | UDP-N-acetyl-D-galactosamine + D-Glucuronyl-N-acetyl-1,3-beta-D-galactosaminylproteoglycan ⇌ UDP + N-Acetyl-beta-D-galactosaminyl-1,4-beta-D-glucuronyl-N-acetyl-1,3- beta-D-galactosaminylproteoglycan | cytosol | 2.4.1.175 | - | -
UDP-N-acetyl-D-galactosamine pyrophosphohydrolase (periplasm) | H2O + UDP-N-acetyl-D-galactosamine → UMP + N-Acetyl-D-galactosamine 1-phosphate | cytosol | 3.6.1.45 | - | -
UDPMurAc(oyl-L-Ala-D-gamma-Glu-L-Lys-D-Ala-D-Ala):undecaprenyl- | Undecaprenylphosphate + UDP-N-acetylmuramoyl-L-alanyl-D-glutamyl-L-lysyl-D-alanyl-D-alanine ⇌ UMP + N-acetylmuramoyl-L-alanyl-D-glutamyl-L-lysyl-D-alanyl-D-alanine-diphosphoundecaprenol | cytosol | 2.7.8.13 | - | -
UDP-N-acetylglucosamine-N-acetylmuramyl-(pentapeptide)pyrophosphoryl-undecaprenol N-acetylglucosamine transferase | UDP-N-acetylglucosamine + N-acetylmuramoyl-L-alanyl-D-glutamyl-L-lysyl-D-alanyl-D-alanine-diphosphoundecaprenol ⇌ UDP + Undecaprenyl-diphospho-N-acetylmuramoyl-(N-acetylglucosamine)-L-alanyl-D-glutamyl-L-lysyl-D-alanyl-D-alanine | cytosol | 2.4.1.227 | - | -
Undecaprenyl-diphospho-N-acetylmuramoyl-(N-acetylglucosamine)- | ATP + NH3 + Undecaprenyl-diphospho-N-acetylmuramoyl-(N-acetylglucosamine)-L-alanyl-D-glutamyl-L-lysyl-D-alanyl-D-alanine → ADP + Phosphate + H+ + Undecaprenyl-diphospho-N-acetylmuramoyl-(N-acetylglucosamine)-L-alanyl-D-glutaminyl-L-lysyl-D-alanyl-D-alanine | cytosol | 6.3.1.2 | - | -
N-acetyl-D-galactosamine 1-phosphatase (periplasm) | H2O + N-Acetyl-D-galactosamine 1-phosphate → Phosphate + H+ + N-Acetyl-D-chondrosamine | cytosol | 3.1.3.10 | - | -
ITP:pyruvate O2-phosphotransferase | Phosphoenolpyruvate + IDP → Pyruvate + ITP | cytosol | 2.7.1.40 | - | -
ITP:D-fructose-6-phosphate 1-phosphotransferase | ITP + D-fructose-6-phosphate → IDP + D-fructose-1,6-bisphosphate | cytosol | 2.7.1.11 | - | -
adentylate kinase (ITP) | AMP + ITP ⇌ ADP + IDP | cytosol | 2.7.4.3 | - | -
ITP:Sedoheptulose 7-phosphate 1-phosphotransferase | ITP + Sedoheptulose7-phosphate → IDP + Sedoheptulose 1,7-bisphosphate | cytosol | 2.7.1.11 | - | -
CTP:D-fructose-6-phosphate 1-phosphotransferase | CTP + D-fructose-6-phosphate → CDP + D-fructose-1,6-bisphosphate | cytosol | 2.7.1.11 | - | -
CTP:Sedoheptulose 7-phosphate 1-phosphotransferase | CTP + Sedoheptulose7-phosphate → CDP + Sedoheptulose 1,7-bisphosphate | cytosol | 2.7.1.11 | - | -
CTP:N-acylneuraminate cytidylyltransferase | CTP + N-Acylneuraminate → PPi + CMP-N-acylneuraminate | cytosol | 2.7.7.43 | - | -
CDP-diacylglycerol synthetase (n-C12:0) | CTP + 1,2-didodecanoyl-sn-glycerol 3-phosphate ⇌ PPi + CDP-1,2-didodecanoylglycerol | cytosol | 2.7.7.41 | - | -
Phosphatidylserine syntase (n-C12:0) | L-Serine + CDP-1,2-didodecanoylglycerol → CMP + H+ + phosphatidylserine didodecanoyl | cytosol | 2.7.8.8 | - | -
Phosphatidylserine decarboxylase (n-C12:0) | 2 H+ + phosphatidylserine didodecanoyl ⇌ CO2 + phosphatidylethanolamine didodecanoyl | cytosol | 4.1.1.65 | - | -
Phospholipase A1 (phosphatidylethanolamine, n-C12:0) (periplasm) | H2O + phosphatidylethanolamine didodecanoyl → H+ + ddca + 2-Acyl-sn-glycero-3-phosphoethanolamine dodecanoyl | cytosol | 3.1.1.32 | - | -
fatty-acid-CoA ligase (dodecanoate transport via vectoral Co-A coupling) | ATP + CoA + H+ + ddca → PPi + AMP + Lauroyl-CoA | cytosol | 6.2.1.3 | - | -
Lysophospholipase L2 (2-acylglycerophosphoethanolamine, n-C12:0) | H2O + 2-Acyl-sn-glycero-3-phosphoethanolamine dodecanoyl → H+ + Glycerophosphoethanolamine + ddca | cytosol | 3.1.1.5 | - | -
Phospholipase A2 (phosphatidylethanolamine, n-C12:0) (periplasm) | H2O + phosphatidylethanolamine didodecanoyl → H+ + ddca + 1-Acyl-sn-glycero-3-phosphoethanolamine dodecanoyl | cytosol | 3.1.1.4 | - | -
Lysophospholipase L1 (2-acylglycerophosphoethanolamine, n-C12:0) (periplasm) | H2O + 1-Acyl-sn-glycero-3-phosphoethanolamine dodecanoyl → H+ + Glycerophosphoethanolamine + ddca | cytosol | 3.1.1.5 | - | -
CDP-diacylglycerol synthetase (n-C14:0) | CTP + 1,2-ditetradecanoyl-sn-glycerol 3-phosphate ⇌ PPi + CDP-1,2-ditetradecanoylglycerol | cytosol | 2.7.7.41 | - | -
Phosphatidylserine syntase (n-C14:0) | L-Serine + CDP-1,2-ditetradecanoylglycerol → CMP + H+ + phosphatidylserine ditetradecanoyl | cytosol | 2.7.8.8 | - | -
Phosphatidylserine decarboxylase (n-C14:0) | 2 H+ + phosphatidylserine ditetradecanoyl ⇌ CO2 + phosphatidylethanolamine ditetradecanoyl | cytosol | 4.1.1.65 | - | -
Phospholipase A1 (phosphatidylethanolamine, n-C14:0) (periplasm) | H2O + phosphatidylethanolamine ditetradecanoyl → H+ + Myristic acid + 2-Acyl-sn-glycero-3-phosphoethanolamine tetradecanoyl | cytosol | 3.1.1.32 | - | -
Lysophospholipase L2 (2-acylglycerophosphoethanolamine, n-C14:0) | H2O + 2-Acyl-sn-glycero-3-phosphoethanolamine tetradecanoyl → H+ + Glycerophosphoethanolamine + Myristic acid | cytosol | 3.1.1.5 | - | -
Phospholipase A2 (phosphatidylethanolamine, n-C14:0) (periplasm) | H2O + phosphatidylethanolamine ditetradecanoyl → H+ + Myristic acid + 1-Acyl-sn-glycero-3-phosphoethanolamine tetradecanoyl | cytosol | 3.1.1.4 | - | -
Lysophospholipase L1 (2-acylglycerophosphoethanolamine, n-C14:0) (periplasm) | H2O + 1-Acyl-sn-glycero-3-phosphoethanolamine tetradecanoyl → H+ + Glycerophosphoethanolamine + Myristic acid | cytosol | 3.1.1.5 | - | -
CDP-diacylglycerol synthetase (n-C14:1) | CTP + 1,2-ditetradec-7-enoyl-sn-glycerol 3-phosphate ⇌ PPi + CDP-1,2-ditetradec-7-enoylglycerol | cytosol | 2.7.7.41 | - | -
Phosphatidylserine syntase (n-C14:1) | L-Serine + CDP-1,2-ditetradec-7-enoylglycerol → CMP + H+ + phosphatidylserine ditetradec-7-enoyl | cytosol | 2.7.8.8 | - | -
Phosphatidylserine decarboxylase (n-C14:1) | 2 H+ + phosphatidylserine ditetradec-7-enoyl ⇌ CO2 + phosphatidylethanolamine ditetradec-7-enoyl | cytosol | 4.1.1.65 | - | -
Phospholipase A1 (phosphatidylethanolamine, n-C14:1) (periplasm) | H2O + phosphatidylethanolamine ditetradec-7-enoyl → H+ + tetradecenoate + 2-Acyl-sn-glycero-3-phosphoethanolamine tetradec-7-enoyl | cytosol | 3.1.1.32 | - | -
fatty-acid-CoA ligase (tetradecenoate transport via vectoral Co-A coupling) | ATP + CoA + H+ + tetradecenoate → PPi + AMP + Tetradecenoyl-CoA | cytosol | 6.2.1.3 | - | -
Lysophospholipase L2 (2-acylglycerophosphoethanolamine, n-C14:1) | H2O + 2-Acyl-sn-glycero-3-phosphoethanolamine tetradec-7-enoyl → H+ + Glycerophosphoethanolamine + tetradecenoate | cytosol | 3.1.1.5 | - | -
Phospholipase A2 (phosphatidylethanolamine, n-C14:1) (periplasm) | H2O + phosphatidylethanolamine ditetradec-7-enoyl → H+ + tetradecenoate + 1-Acyl-sn-glycero-3-phosphoethanolamine tetradec-7-enoyl | cytosol | 3.1.1.4 | - | -
Lysophospholipase L1 (2-acylglycerophosphoethanolamine, n-C14:1) (periplasm) | H2O + 1-Acyl-sn-glycero-3-phosphoethanolamine tetradec-7-enoyl → H+ + Glycerophosphoethanolamine + tetradecenoate | cytosol | 3.1.1.5 | - | -
CDP-diacylglycerol synthetase (n-C16:0) | CTP + 1,2-dihexadecanoyl-sn-glycerol 3-phosphate ⇌ PPi + CDP-1,2-dihexadecanoylglycerol | cytosol | 2.7.7.41 | - | -
Phosphatidylserine syntase (n-C16:0) | L-Serine + CDP-1,2-dihexadecanoylglycerol → CMP + H+ + phosphatidylserine dihexadecanoyl | cytosol | 2.7.8.8 | - | -
Phosphatidylserine decarboxylase (n-C16:0) | 2 H+ + phosphatidylserine dihexadecanoyl ⇌ CO2 + phosphatidylethanolamine dihexadecanoyl | cytosol | 4.1.1.65 | - | -
Phospholipase A1 (phosphatidylethanolamine, n-C16:0) (periplasm) | H2O + phosphatidylethanolamine dihexadecanoyl → H+ + Palmitate + 2-Acyl-sn-glycero-3-phosphoethanolamine (n-C16:0) | cytosol | 3.1.1.32 | - | -
Lysophospholipase L2 (2-acylglycerophosphoethanolamine, n-C16:0) | H2O + 2-Acyl-sn-glycero-3-phosphoethanolamine (n-C16:0) → H+ + Palmitate + Glycerophosphoethanolamine | cytosol | 3.1.1.5 | - | -
Phospholipase A2 (phosphatidylethanolamine, n-C16:0) (periplasm) | H2O + phosphatidylethanolamine dihexadecanoyl → H+ + Palmitate + 1-Acyl-sn-glycero-3-phosphoethanolamine hexadecanoyl | cytosol | 3.1.1.4 | - | -
Lysophospholipase L1 (2-acylglycerophosphoethanolamine, n-C16:0) (periplasm) | H2O + 1-Acyl-sn-glycero-3-phosphoethanolamine hexadecanoyl → H+ + Palmitate + Glycerophosphoethanolamine | cytosol | 3.1.1.5 | - | -
CDP-diacylglycerol synthetase (n-C16:1) | CTP + 1,2-dihexadec-9-enoyl-sn-glycerol 3-phosphate ⇌ PPi + CDP-1,2-dihexadec-9-enoylglycerol | cytosol | 2.7.7.41 | - | -
Phosphatidylserine syntase (n-C16:1) | L-Serine + CDP-1,2-dihexadec-9-enoylglycerol → CMP + H+ + phosphatidylserine dihexadec-9-enoyl | cytosol | 2.7.8.8 | - | -
Phosphatidylserine decarboxylase (n-C16:1) | 2 H+ + phosphatidylserine dihexadec-9-enoyl ⇌ CO2 + phosphatidylethanolamine dihexadec-9enoyl | cytosol | 4.1.1.65 | - | -
Phospholipase A1 (phosphatidylethanolamine, n-C16:1) (periplasm) | H2O + phosphatidylethanolamine dihexadec-9enoyl → H+ + hexadecenoate + 2-Acyl-sn-glycero-3-phosphoethanolamine hexadec-9-enoyl | cytosol | 3.1.1.32 | - | -
fatty-acid-CoA ligase (hexadecenoate transport via vectoral Co-A coupling) | ATP + CoA + H+ + hexadecenoate → PPi + AMP + Hexadecenoyl-CoA | cytosol | 6.2.1.3 | - | -
Lysophospholipase L2 (2-acylglycerophosphoethanolamine, n-C16:1) | H2O + 2-Acyl-sn-glycero-3-phosphoethanolamine hexadec-9-enoyl → H+ + Glycerophosphoethanolamine + hexadecenoate | cytosol | 3.1.1.5 | - | -
Phospholipase A2 (phosphatidylethanolamine, n-C16:1) (periplasm) | H2O + phosphatidylethanolamine dihexadec-9enoyl → H+ + hexadecenoate + 1-Acyl-sn-glycero-3-phosphoethanolamine hexadec-9-enoyl | cytosol | 3.1.1.4 | - | -
Lysophospholipase L1 (2-acylglycerophosphoethanolamine, n-C16:1) (periplasm) | H2O + 1-Acyl-sn-glycero-3-phosphoethanolamine hexadec-9-enoyl → H+ + Glycerophosphoethanolamine + hexadecenoate | cytosol | 3.1.1.5 | - | -
CDP-diacylglycerol synthetase (n-C18:0) | CTP + 1,2-dioctadecanoyl-sn-glycerol 3-phosphate ⇌ PPi + CDP-1,2-dioctadecanoylglycerol | cytosol | 2.7.7.41 | - | -
Phosphatidylserine syntase (n-C18:0) | L-Serine + CDP-1,2-dioctadecanoylglycerol → CMP + H+ + phosphatidylserine dioctadecanoyl | cytosol | 2.7.8.8 | - | -
Phosphatidylserine decarboxylase (n-C18:0) | 2 H+ + phosphatidylserine dioctadecanoyl ⇌ CO2 + phosphatidylethanolamine dioctadecanoyl | cytosol | 4.1.1.65 | - | -
Phospholipase A1 (phosphatidylethanolamine, n-C18:0) (periplasm) | H2O + phosphatidylethanolamine dioctadecanoyl → H+ + ocdca + 2-Acyl-sn-glycero-3-phosphoethanolamine (n-C18:0) | cytosol | 3.1.1.32 | - | -
fatty-acid-CoA ligase (octadecanoate transport via vectoral Co-A coupling) | ATP + CoA + H+ + ocdca → PPi + AMP + strcoa | cytosol | 6.2.1.3 | - | -
G3POA_BS | Glycerol-3-phosphate + 0.1 Palmitoyl-CoA + 0.03 strcoa + 0.03 Myristoyl-CoA + 0.07 fa11coa + 0.17 fa12coa + 0.01 fa1coa + 0.2 fa3coa + 0.34 fa4coa + 0.05 fa6coa ⇌ CoA + 0.01 1ag3p_BS | cytosol | 2.3.1.15 | - | -
glycerol-3-phosphate O-acyltransferase | Glycerol-3-phosphate + 0.1 Palmitoyl-CoA + 0.03 strcoa + 0.03 Myristoyl-CoA + 0.07 Iso-C17:0 CoA + 0.17 Anteiso-C17:0 CoA + 0.01 Iso-C14:0 CoA + 0.2 Iso-C15:0 CoA + 0.34 Anteiso-C15:0 CoA + 0.05 Iso-C16:0 CoA ⇌ CoA + 0.01 1ag3p_BS | cytosol | 2.3.1.15 | - | -
stearoyl-1-acylglycerol-3-phosphate O-acyltransferase | strcoa + 1-octadecanoyl-sn-glycerol 3-phosphate → CoA + 1,2-dioctadecanoyl-sn-glycerol 3-phosphate | cytosol | 2.3.1.51 | - | -
Phosphatidate phosphatase (n-C18:0) | H2O + 1,2-dioctadecanoyl-sn-glycerol 3-phosphate → Phosphate + H+ + 1,2-Diacyl-sn-glycerol dioctadecanoyl | cytosol | 3.1.3.4 | - | -
Phospholipase A1 (phosphatidate, n-C18:0) (periplasm) | H2O + 1,2-dioctadecanoyl-sn-glycerol 3-phosphate → H+ + ocdca + 2-octadecanoyl-sn-glycerol 3-phosphate | cytosol | 3.1.1.32 | - | -
Phospholipase A2 (phosphatidylethanolamine, n-C18:0) (periplasm) | H2O + phosphatidylethanolamine dioctadecanoyl ⇌ 3 H+ + ocdca + L-2-Lysophosphatidylethanolamine | cytosol | 3.1.1.4 | - | -
Lysophospholipase L1 (2-acylglycerophosphoethanolamine, n-C18:0) (periplasm) | H2O + H+ + L-2-Lysophosphatidylethanolamine → Glycerophosphoethanolamine + ocdca | cytosol | 3.1.1.5 | - | -
Lysophospholipase L1 (2-acylglycerophosphoethanolamine, n-C18:1) (periplasm) | H2O + L-2-Lysophosphatidylethanolamine → H+ + Glycerophosphoethanolamine + octadecenoate | cytosol | 3.1.1.5 | - | -
fatty-acid-CoA ligase (octadecenoate transport via vectoral Co-A coupling) | ATP + CoA + H+ + octadecenoate → PPi + AMP + Octadecenoyl-CoA | cytosol | 6.2.1.3 | - | -
Lysophospholipase L2 (2-acylglycerophosphotidate, n-C18:0) | H2O + 2-octadecanoyl-sn-glycerol 3-phosphate → H+ + Glycerol-3-phosphate + ocdca | cytosol | 3.1.1.5 | - | -
glycerol-3-phosphate acyltransferase (C12:0) | Glycerol-3-phosphate + Dodecanoyl-ACP → ACP + 1-dodecanoyl-sn-glycerol 3-phosphate | cytosol | 2.3.1.15 | - | -
1-tetradec-7-enoyl-sn-glycerol 3-phosphate O-acyltransferase (n-C14:1) | Tetradecenoyl-ACP + 1-tetradec-7-enoyl-sn-glycerol 3-phosphate ⇌ ACP + 1,2-ditetradec-7-enoyl-sn-glycerol 3-phosphate | cytosol | 2.3.1.51 | - | -
1-octadec-7-enoyl-sn-glycerol 3-phosphate O-acyltransferase (n-C18:1) | Octadecenoyl-ACP + 1-octadec-11-enoyl-sn-glycerol 3-phosphate ⇌ ACP + 1,2-dioctadec-11-enoyl-sn-glycerol 3-phosphate | cytosol | 2.3.1.51 | - | -
glycerol-3-phosphate acyltransferase (C14:1) | Glycerol-3-phosphate + Tetradecenoyl-ACP ⇌ ACP + 1-tetradec-7-enoyl-sn-glycerol 3-phosphate | cytosol | 2.3.1.15 | - | -
glycerol-3-phosphate acyltransferase (C18:1) | Glycerol-3-phosphate + Octadecenoyl-ACP ⇌ ACP + 1-octadec-11-enoyl-sn-glycerol 3-phosphate | cytosol | 2.3.1.15 | - | -
Lysophospholipase L1 (2-acylglycerophosphotidate, n-C18:1) (periplasm) | H2O + 1-octadec-11-enoyl-sn-glycerol 3-phosphate → H+ + Glycerol-3-phosphate + octadecenoate | cytosol | 3.1.1.5 | - | -
glycerol-3-phosphate acyltransferase (C14:0) | Glycerol-3-phosphate + Myristoyl-ACP → ACP + 1-tetradecanoyl-sn-glycerol 3-phosphate | cytosol | 2.3.1.15 | - | -
1-tetradecanoyl-sn-glycerol 3-phosphate O-acyltransferase (n-C14:0) | Myristoyl-ACP + 1-tetradecanoyl-sn-glycerol 3-phosphate → ACP + 1,2-ditetradecanoyl-sn-glycerol 3-phosphate | cytosol | 2.3.1.51 | - | -
Phosphatidate phosphatase (n-C14:0) | H2O + 1,2-ditetradecanoyl-sn-glycerol 3-phosphate → Phosphate + H+ + 1,2-Diacyl-sn-glycerol ditetradecanoyl | cytosol | 3.1.3.4 | - | -
Phospholipase A1 (phosphatidate, n-C14:0) (periplasm) | H2O + 1,2-ditetradecanoyl-sn-glycerol 3-phosphate → H+ + Myristic acid + 2-tetradecanoyl-sn-glycerol 3-phosphate | cytosol | 3.1.1.32 | - | -
Lysophospholipase L2 (2-acylglycerophosphotidate, n-C14:0) | H2O + 2-tetradecanoyl-sn-glycerol 3-phosphate → H+ + Glycerol-3-phosphate + Myristic acid | cytosol | 3.1.1.5 | - | -
glycerol-3-phosphate acyltransferase (C16:0) | Glycerol-3-phosphate + Palmitoyl-ACP → ACP + 1-hexadecanoyl-sn-glycerol 3-phosphate | cytosol | 2.3.1.15 | - | -
1-hexadecanoyl-sn-glycerol 3-phosphate O-acyltransferase (n-C16:0) | Palmitoyl-ACP + 1-hexadecanoyl-sn-glycerol 3-phosphate → ACP + 1,2-dihexadecanoyl-sn-glycerol 3-phosphate | cytosol | 2.3.1.51 | - | -
Phosphatidate phosphatase (n-C16:0) | H2O + 1,2-dihexadecanoyl-sn-glycerol 3-phosphate → Phosphate + H+ + 1,2-Diacyl-sn-glycerol dihexadecanoyl | cytosol | 3.1.3.4 | - | -
Phospholipase A1 (phosphatidate, n-C16:0) (periplasm) | H2O + 1,2-dihexadecanoyl-sn-glycerol 3-phosphate → H+ + Palmitate + 2-hexadecanoyl-sn-glycerol 3-phosphate | cytosol | 3.1.1.32 | - | -
Lysophospholipase L2 (2-acylglycerophosphotidate, n-C16:0) | H2O + 2-hexadecanoyl-sn-glycerol 3-phosphate → H+ + Glycerol-3-phosphate + Palmitate | cytosol | 3.1.1.5 | - | -
glycerol-3-phosphate acyltransferase (C16:1) | Glycerol-3-phosphate + Hexadecenoyl-ACP → ACP + 1-hexadec-9-enoyl-sn-glycerol 3-phosphate | cytosol | 2.3.1.15 | - | -
1-hexadec-7-enoyl-sn-glycerol 3-phosphate O-acyltransferase (n-C16:1) | Hexadecenoyl-ACP + 1-hexadec-9-enoyl-sn-glycerol 3-phosphate → ACP + 1,2-dihexadec-9-enoyl-sn-glycerol 3-phosphate | cytosol | 2.3.1.51 | - | -
Phosphatidate phosphatase (n-C16:1) | H2O + 1,2-dihexadec-9-enoyl-sn-glycerol 3-phosphate → Phosphate + H+ + 1,2-Diacyl-sn-glycerol dihexadec-9-enoyl | cytosol | 3.1.3.4 | - | -
Phospholipase A1 (phosphatidate, n-C16:1) (periplasm) | H2O + 1,2-dihexadec-9-enoyl-sn-glycerol 3-phosphate → H+ + hexadecenoate + 2-hexadec-9-enoyl-sn-glycerol 3-phosphate | cytosol | 3.1.1.32 | - | -
Lysophospholipase L2 (2-acylglycerophosphotidate, n-C16:1) | H2O + 2-hexadec-9-enoyl-sn-glycerol 3-phosphate → H+ + Glycerol-3-phosphate + hexadecenoate | cytosol | 3.1.1.5 | - | -
glycerol-3-phosphate acyltransferase (C18:0) | Glycerol-3-phosphate + Octadecanoyl-ACP → ACP + 1-octadecanoyl-sn-glycerol 3-phosphate | cytosol | 2.3.1.15 | - | -
1-octadecanoyl-sn-glycerol 3-phosphate O-acyltransferase (n-C18:0) | Octadecanoyl-ACP + 1-octadecanoyl-sn-glycerol 3-phosphate → ACP + 1,2-dioctadecanoyl-sn-glycerol 3-phosphate | cytosol | 2.3.1.51 | - | -
Phospholipase A2 (phosphatidate, n-C18:0) (periplasm) | H2O + 1,2-dioctadecanoyl-sn-glycerol 3-phosphate → H+ + ocdca + 1-octadecanoyl-sn-glycerol 3-phosphate | cytosol | 3.1.1.4 | - | -
Lysophospholipase L1 (2-acylglycerophosphotidate, n-C18:0) (periplasm) | H2O + 1-octadecanoyl-sn-glycerol 3-phosphate → H+ + Glycerol-3-phosphate + ocdca | cytosol | 3.1.1.5 | - | -
palmitoyl-glycerol-3-phosphate O-acyltransferase | Glycerol-3-phosphate + Palmitoyl-CoA → CoA + 1-hexadecanoyl-sn-glycerol 3-phosphate | cytosol | 2.3.1.15 | - | -
Lysophospholipase L1 (2-acylglycerophosphotidate, n-C16:0) (periplasm) | H2O + 1-hexadecanoyl-sn-glycerol 3-phosphate → H+ + Glycerol-3-phosphate + Palmitate | cytosol | 3.1.1.5 | - | -
myristoyl-glycerol-3-phosphate O-acyltransferase | Glycerol-3-phosphate + Myristoyl-CoA → CoA + 1-tetradecanoyl-sn-glycerol 3-phosphate | cytosol | 2.3.1.15 | - | -
Lysophospholipase L1 (2-acylglycerophosphotidate, n-C14:0) (periplasm) | H2O + 1-tetradecanoyl-sn-glycerol 3-phosphate → H+ + Glycerol-3-phosphate + Myristic acid | cytosol | 3.1.1.5 | - | -
isoheptadecanoyl-glycerol-3-phosphate O-acyltransferase | Glycerol-3-phosphate + fa11coa → CoA + 1-isoheptadecanoyl-sn-glycerol 3-phosphate | cytosol | 2.3.1.15 | - | -
isoheptadecanoyl-1-acylglycerol-3-phosphate O-acyltransferase | fa11coa + 1-isoheptadecanoyl-sn-glycerol 3-phosphate → CoA + 1,2-diisoheptadecanoyl-sn-glycerol 3-phosphate | cytosol | 2.3.1.51 | - | -
isoheptadecanoyl-phosphatidate cytidylyltransferase | CTP + 1,2-diisoheptadecanoyl-sn-glycerol 3-phosphate ⇌ PPi + CDP-1,2-diisoheptadecanoylglycerol | cytosol | 2.7.7.41 | - | -
isoheptadecanoyl-CDPdiacylglycerol-serine O-phosphatidyltransferase | L-Serine + CDP-1,2-diisoheptadecanoylglycerol → CMP + H+ + Diisoheptadecanoylphosphatidylserine | cytosol | 2.7.8.8 | - | -
isoheptadecanoyl-phosphatidic acid phosphatase | H2O + 1,2-diisoheptadecanoyl-sn-glycerol 3-phosphate → Phosphate + H+ + 1,2-Diisoheptadecanoyl-sn-glycerol | cytosol | 3.1.3.4 | - | -
anteisoheptadecanoyl-glycerol-3-phosphate O-acyltransferase | Glycerol-3-phosphate + fa12coa → CoA + 1-anteisoheptadecanoyl-sn-glycerol 3-phosphate | cytosol | 2.3.1.15 | - | -
anteisoheptadecanoyl-1-acylglycerol-3-phosphate O-acyltransferase | fa12coa + 1-anteisoheptadecanoyl-sn-glycerol 3-phosphate → CoA + 1,2-dianteisoheptadecanoyl-sn-glycerol 3-phosphate | cytosol | 2.3.1.51 | - | -
anteisoheptadecanoyl-phosphatidate cytidylyltransferase | CTP + 1,2-dianteisoheptadecanoyl-sn-glycerol 3-phosphate ⇌ PPi + CDP-1,2-dianteisoheptadecanoylglycerol | cytosol | 2.7.7.41 | - | -
anteisoheptadecanoyl-CDPdiacylglycerol-serine O-phosphatidyltransferase | L-Serine + CDP-1,2-dianteisoheptadecanoylglycerol → CMP + H+ + Dianteisoheptadecanoylphosphatidylserine | cytosol | 2.7.8.8 | - | -
anteisoheptadecanoyl-phosphatidic acid phosphatase | H2O + 1,2-dianteisoheptadecanoyl-sn-glycerol 3-phosphate → Phosphate + H+ + 1,2-Dianteisoheptadecanoyl-sn-glycerol | cytosol | 3.1.3.4 | - | -
isotetradecanoyl-glycerol-3-phosphate O-acyltransferase | Glycerol-3-phosphate + fa1coa → CoA + 1-isotetradecanoyl-sn-glycerol 3-phosphate | cytosol | 2.3.1.15 | - | -
isotetradecanoyl-1-acylglycerol-3-phosphate O-acyltransferase | fa1coa + 1-isotetradecanoyl-sn-glycerol 3-phosphate → CoA + 1,2-diisotetradecanoyl-sn-glycerol 3-phosphate | cytosol | 2.3.1.51 | - | -
isotetradecanoyl-phosphatidate cytidylyltransferase | CTP + 1,2-diisotetradecanoyl-sn-glycerol 3-phosphate ⇌ PPi + CDP-1,2-diisotetradecanoylglycerol | cytosol | 2.7.7.41 | - | -
isotetradecanoyl-CDPdiacylglycerol-serine O-phosphatidyltransferase | L-Serine + CDP-1,2-diisotetradecanoylglycerol → CMP + H+ + Diisotetradecanoylphosphatidylserine | cytosol | 2.7.8.8 | - | -
isotetradecanoyl-phosphatidic acid phosphatase | H2O + 1,2-diisotetradecanoyl-sn-glycerol 3-phosphate → Phosphate + H+ + 1,2-Diisotetradecanoyl-sn-glycerol | cytosol | 3.1.3.4 | - | -
isopentadecanoyl-glycerol-3-phosphate O-acyltransferase | Glycerol-3-phosphate + fa3coa → CoA + 1-isopentadecanoyl-sn-glycerol 3-phosphate | cytosol | 2.3.1.15 | - | -
isopentadecanoyl-1-acylglycerol-3-phosphate O-acyltransferase | fa3coa + 1-isopentadecanoyl-sn-glycerol 3-phosphate → CoA + 1,2-diisopentadecanoyl-sn-glycerol 3-phosphate | cytosol | 2.3.1.51 | - | -
isopentadecanoyl-phosphatidate cytidylyltransferase | CTP + 1,2-diisopentadecanoyl-sn-glycerol 3-phosphate ⇌ PPi + CDP-1,2-diisopentadecanoylglycerol | cytosol | 2.7.7.41 | - | -
isopentadecanoyl-CDPdiacylglycerol-serine O-phosphatidyltransferase | L-Serine + CDP-1,2-diisopentadecanoylglycerol → CMP + H+ + Diisopentadecanoylphosphatidylserine | cytosol | 2.7.8.8 | - | -
isopentadecanoyl-phosphatidic acid phosphatase | H2O + 1,2-diisopentadecanoyl-sn-glycerol 3-phosphate → Phosphate + H+ + 1,2-Diisopentadecanoyl-sn-glycerol | cytosol | 3.1.3.4 | - | -
anteisopentadecanoyl-glycerol-3-phosphate O-acyltransferase | Glycerol-3-phosphate + fa4coa → CoA + 1-anteisopentadecanoyl-sn-glycerol 3-phosphate | cytosol | 2.3.1.15 | - | -
anteisopentadecanoyl-1-acylglycerol-3-phosphate O-acyltransferase | fa4coa + 1-anteisopentadecanoyl-sn-glycerol 3-phosphate → CoA + 1,2-dianteisopentadecanoyl-sn-glycerol 3-phosphate | cytosol | 2.3.1.51 | - | -
anteisopentadecanoyl-phosphatidate cytidylyltransferase | CTP + 1,2-dianteisopentadecanoyl-sn-glycerol 3-phosphate ⇌ PPi + CDP-1,2-dianteisopentadecanoylglycerol | cytosol | 2.7.7.41 | - | -
anteisopentadecanoyl-CDPdiacylglycerol-serine O-phosphatidyltransferase | L-Serine + CDP-1,2-dianteisopentadecanoylglycerol → CMP + H+ + Dianteisopentadecanoylphosphatidylserine | cytosol | 2.7.8.8 | - | -
anteisopentadecanoyl-phosphatidic acid phosphatase | H2O + 1,2-dianteisopentadecanoyl-sn-glycerol 3-phosphate → Phosphate + H+ + 1,2-Dianteisopentadecanoyl-sn-glycerol | cytosol | 3.1.3.4 | - | -
isohexadecanoyl-glycerol-3-phosphate O-acyltransferase | Glycerol-3-phosphate + fa6coa → CoA + 1-isohexadecanoyl-sn-glycerol 3-phosphate | cytosol | 2.3.1.15 | - | -
isohexadecanoyl-1-acylglycerol-3-phosphate O-acyltransferase | fa6coa + 1-isohexadecanoyl-sn-glycerol 3-phosphate → CoA + 1,2-diisohexadecanoyl-sn-glycerol 3-phosphate | cytosol | 2.3.1.51 | - | -
isohexadecanoyl-phosphatidate cytidylyltransferase | CTP + 1,2-diisohexadecanoyl-sn-glycerol 3-phosphate ⇌ PPi + CDP-1,2-diisohexadecanoylglycerol | cytosol | 2.7.7.41 | - | -
isohexadecanoyl-CDPdiacylglycerol-serine O-phosphatidyltransferase | L-Serine + CDP-1,2-diisohexadecanoylglycerol → CMP + H+ + Diisohexadecanoylphosphatidylserine | cytosol | 2.7.8.8 | - | -
isohexadecanoyl-phosphatidic acid phosphatase | H2O + 1,2-diisohexadecanoyl-sn-glycerol 3-phosphate → Phosphate + H+ + 1,2-Diisohexadecanoyl-sn-glycerol | cytosol | 3.1.3.4 | - | -
myristoyl-1-acylglycerol-3-phosphate O-acyltransferase | Myristoyl-CoA + 1-tetradecanoyl-sn-glycerol 3-phosphate → CoA + 1,2-ditetradecanoyl-sn-glycerol 3-phosphate | cytosol | 2.3.1.51 | - | -
Phospholipase A2 (phosphatidate, n-C14:0) (periplasm) | H2O + 1,2-ditetradecanoyl-sn-glycerol 3-phosphate → H+ + Myristic acid + 1-tetradecanoyl-sn-glycerol 3-phosphate | cytosol | 3.1.1.4 | - | -
palmitoyl-1-acylglycerol-3-phosphate O-acyltransferase | Palmitoyl-CoA + 1-hexadecanoyl-sn-glycerol 3-phosphate → CoA + 1,2-dihexadecanoyl-sn-glycerol 3-phosphate | cytosol | 2.3.1.51 | - | -
Phospholipase A2 (phosphatidate, n-C16:0) (periplasm) | H2O + 1,2-dihexadecanoyl-sn-glycerol 3-phosphate → H+ + Palmitate + 1-hexadecanoyl-sn-glycerol 3-phosphate | cytosol | 3.1.1.4 | - | -
Phospholipase A2 (phosphatidate, n-C16:1) (periplasm) | H2O + 1,2-dihexadec-9-enoyl-sn-glycerol 3-phosphate → H+ + hexadecenoate + 1-hexadec-9-enoyl-sn-glycerol 3-phosphate | cytosol | 3.1.1.4 | - | -
Lysophospholipase L1 (2-acylglycerophosphotidate, n-C16:1) (periplasm) | H2O + 1-hexadec-9-enoyl-sn-glycerol 3-phosphate → H+ + Glycerol-3-phosphate + hexadecenoate | cytosol | 3.1.1.5 | - | -
Lysophospholipase L1 (2-acylglycerophosphotidate, n-C14:1) (periplasm) | H2O + 1-tetradec-7-enoyl-sn-glycerol 3-phosphate → H+ + Glycerol-3-phosphate + tetradecenoate | cytosol | 3.1.1.5 | - | -
CDP-diacylglycerol synthetase (n-C18:1) | CTP + 1,2-dioctadec-11-enoyl-sn-glycerol 3-phosphate ⇌ PPi + CDP-1,2-dioctadec-11-enoylglycerol | cytosol | 2.7.7.41 | - | -
Phosphatidylserine syntase (n-C18:1) | L-Serine + CDP-1,2-dioctadec-11-enoylglycerol → CMP + H+ + phosphatidylserine dioctadec-11-enoyl | cytosol | 2.7.8.8 | - | -
Phosphatidylserine decarboxylase (n-C18:1) | 2 H+ + phosphatidylserine dioctadec-11-enoyl ⇌ CO2 + phosphatidylethanolamine dioctadec-11-enoyl | cytosol | 4.1.1.65 | - | -
Phospholipase A1 (phosphatidylethanolamine, n-C18:1) (periplasm) | H2O + phosphatidylethanolamine dioctadec-11-enoyl → H+ + octadecenoate + 2-Acyl-sn-glycero-3-phosphoethanolamine octadec-11-enoyl | cytosol | 3.1.1.32 | - | -
Lysophospholipase L2 (2-acylglycerophosphoethanolamine, n-C18:1) | H2O + 2-Acyl-sn-glycero-3-phosphoethanolamine octadec-11-enoyl → H+ + Glycerophosphoethanolamine + octadecenoate | cytosol | 3.1.1.5 | - | -
Phospholipase A2 (phosphatidylethanolamine, n-C18:1) (periplasm) | H2O + phosphatidylethanolamine dioctadec-11-enoyl → H+ + L-2-Lysophosphatidylethanolamine + octadecenoate | cytosol | 3.1.1.4 | - | -
Phosphatidate phosphatase (n-C18:1) | H2O + 1,2-dioctadec-11-enoyl-sn-glycerol 3-phosphate → Phosphate + H+ + 1,2-Diacyl-sn-glycerol dioctadec-11-enoyl | cytosol | 3.1.3.4 | - | -
Phospholipase A1 (phosphatidate, n-C18:1) (periplasm) | H2O + 1,2-dioctadec-11-enoyl-sn-glycerol 3-phosphate → H+ + octadecenoate + 2-octadec-11-enoyl-sn-glycerol 3-phosphate | cytosol | 3.1.1.32 | - | -
Lysophospholipase L2 (2-acylglycerophosphotidate, n-C18:1) | H2O + 2-octadec-11-enoyl-sn-glycerol 3-phosphate → H+ + Glycerol-3-phosphate + octadecenoate | cytosol | 3.1.1.5 | - | -
Phospholipase A2 (phosphatidate, n-C18:1) (periplasm) | H2O + 1,2-dioctadec-11-enoyl-sn-glycerol 3-phosphate → H+ + octadecenoate + 1-octadec-11-enoyl-sn-glycerol 3-phosphate | cytosol | 3.1.1.4 | - | -
Phosphatidate phosphatase (n-C14:1) | H2O + 1,2-ditetradec-7-enoyl-sn-glycerol 3-phosphate → Phosphate + H+ + 1,2-Diacyl-sn-glycerol ditetradec-7-enoyl | cytosol | 3.1.3.4 | - | -
Phospholipase A1 (phosphatidate, n-C14:1) (periplasm) | H2O + 1,2-ditetradec-7-enoyl-sn-glycerol 3-phosphate → H+ + tetradecenoate + 2-tetradec-7-enoyl-sn-glycerol 3-phosphate | cytosol | 3.1.1.32 | - | -
Lysophospholipase L2 (2-acylglycerophosphotidate, n-C14:1) | H2O + 2-tetradec-7-enoyl-sn-glycerol 3-phosphate → H+ + Glycerol-3-phosphate + tetradecenoate | cytosol | 3.1.1.5 | - | -
Phospholipase A2 (phosphatidate, n-C14:1) (periplasm) | H2O + 1,2-ditetradec-7-enoyl-sn-glycerol 3-phosphate → H+ + tetradecenoate + 1-tetradec-7-enoyl-sn-glycerol 3-phosphate | cytosol | 3.1.1.4 | - | -
1-tetradecanoyl-sn-glycerol 3-phosphate O-acyltransferase (n-C12:0) | Dodecanoyl-ACP + 1-dodecanoyl-sn-glycerol 3-phosphate → ACP + 1,2-didodecanoyl-sn-glycerol 3-phosphate | cytosol | 2.3.1.51 | - | -
Phosphatidate phosphatase (n-C12:0) | H2O + 1,2-didodecanoyl-sn-glycerol 3-phosphate → Phosphate + H+ + 1,2-Diacyl-sn-glycerol didodecanoyl | cytosol | 3.1.3.4 | - | -
Phospholipase A1 (phosphatidate, n-C12:0) (periplasm) | H2O + 1,2-didodecanoyl-sn-glycerol 3-phosphate → H+ + ddca + 2-dodecanoyl-sn-glycerol 3-phosphate | cytosol | 3.1.1.32 | - | -
Lysophospholipase L2 (2-acylglycerophosphotidate, n-C12:0) | H2O + 2-dodecanoyl-sn-glycerol 3-phosphate → H+ + Glycerol-3-phosphate + ddca | cytosol | 3.1.1.5 | - | -
Phospholipase A2 (phosphatidate, n-C12:0) (periplasm) | H2O + 1,2-didodecanoyl-sn-glycerol 3-phosphate → H+ + ddca + 1-dodecanoyl-sn-glycerol 3-phosphate | cytosol | 3.1.1.4 | - | -
Lysophospholipase L1 (2-acylglycerophosphotidate, n-C12:0) (periplasm) | H2O + 1-dodecanoyl-sn-glycerol 3-phosphate → H+ + Glycerol-3-phosphate + ddca | cytosol | 3.1.1.5 | - | -